Organism: Oleidesulfovibrio alaskensis G20, genome GCF_000012665.1 (Thermodesulfobacteriota); 2 of 2 orthologous groups of one pathway present.

- AdhE, Succinate-semialdehyde dehydrogenase (COG1012; EC 1.2.1.16): DDE_RS00200 (WP_011366243.1, 1003 aa), DDE_RS14335 (WP_011368873.1, 460 aa), DDE_RS15070 (WP_011369016.1, 486 aa), DDE_RS15090 (WP_011369020.1, 502 aa)
  (1) succinate semialdehyde + NADP(+) + H2O = succinate + NADPH + 2 H(+). (2) succinate semialdehyde + NAD(+) + H2O = succinate + NADH + 2 H(+)
- PutA, Proline dehydrogenase (COG0506; EC 1.5.5.2): DDE_RS00200 (WP_011366243.1, 1003 aa)
  L-proline + a quinone = (S)-1-pyrroline-5-carboxylate + a quinol + H(+)

Pathway or system: Proline degradation.
